Organism: Metamycoplasma hyosynoviae. Proteins placed by automatic annotation (unreviewed entries).

Member: triose-phosphate isomerase (EC 5.3.1.1). Genes: MHSN_01880 (A0A063YEZ5)
  D-glyceraldehyde 3-phosphate = dihydroxyacetone phosphate [RHEA:18585]

Pathway: gluconeogenesis (carbohydrate biosynthesis) in Metamycoplasma hyosynoviae.
